One subsystem of EMBL GEMs Legionella adelaidensis 1762 AUS E, a genome-scale metabolic model of Legionella adelaidensis 1762 AUS E: 3 reactions and 2 genes.
The model file names no subsystems; reactions are grouped by the subsystem or pathway that their identifiers have in BiGG, VMH, KEGG or MetaCyc, so a group may be only a fragment of its pathway.

1. Mevalonate kinase  atp, EC 2.7.1.36
   ATP + R Mevalonate -> ADP + H+ + R 5 Phosphomevalonate  (cytosol)
   Genes: WP_058462852.1

2. Phosphomevalonate kinase, EC 2.7.4.2
   ATP + R 5 Phosphomevalonate -> ADP + R 5 Diphosphomevalonate  (cytosol)

3. Diphosphomevalonate decarboxylase, EC 4.1.1.33
   ATP + R 5 Diphosphomevalonate -> ADP + CO2 + Isopentenyl diphosphate + Phosphate  (cytosol)
   Genes: WP_058462851.1

Genes: WP_058462851.1, WP_058462852.1

Subsystem: Sterol Biosynthesis